A KEGG organism pathway
Organism: Brevundimonas fontaquae (Prokaryotes > Bacteria > Alphaproteobacteria > Brevundimonas)
Projected from a reference pathway through KEGG orthologs, so not all of it need apply to this organism.
Only part of this genome's gene assignments is listed here.

Genes:
- flgB (JX001_15625): flagellar basal-body rod protein FlgB [K02387]
- flgC (JX001_15620): flagellar basal-body rod protein FlgC [K02388]
- flgF (JX001_06925): flagellar basal-body rod protein FlgF [K02391]
- flgG (JX001_06920): flagellar basal-body rod protein FlgG [K02392]
- flgK (JX001_13070): flagellar hook-associated protein 1 [K02396]
- flhA (JX001_06795): flagellar biosynthesis protein FlhA [K02400]
- flhB (JX001_00150): flagellar biosynthesis protein FlhB [K02401]
- fliE (JX001_15615): flagellar hook-basal body complex protein FliE [K02408]
- fliF (JX001_06765): flagellar M-ring protein FliF [K02409]
- fliG (JX001_06770): flagellar motor switch protein FliG [K02410]
- fliI (JX001_14920): flagellum-specific ATP synthase [K02412; EC 7.4.2.8]
- JX001_13075: flagellar hook-length control protein FliK [K02414]
- fliM (JX001_06935): flagellar motor switch protein FliM [K02416]
- fliN (JX001_06780): flagellar motor switch protein FliN [K02417]
- fliN (JX001_12220): flagellar motor switch protein FliN [K02417]
- fliP (JX001_15635): flagellar biosynthesis protein FliP [K02419]
- fliQ (JX001_00160): flagellar biosynthesis protein FliQ [K02420]
- fliR (JX001_00155): flagellar biosynthesis protein FliR [K02421]
- motA (JX001_00055): chemotaxis protein MotA [K02556]
- rpoD (JX001_05645): RNA polymerase primary sigma factor [K03086]
- rpoN (JX001_15565): RNA polymerase sigma-54 factor [K03092]

Name of this pathway: Flagellar assembly - Brevundimonas fontaquae
KEGG pathway bfq02040
Class: Cellular Processes > Cell motility
